Pathway: Nitrotoluene degradation - Mycetohabitans rhizoxinica
KEGG pathway brh00633
Organism: Mycetohabitans rhizoxinica (Prokaryotes > Bacteria > Betaproteobacteria > Mycetohabitans)
Derived from the reference map by orthology, which does not show that the pathway is active here.
Class: Metabolism > Xenobiotics biodegradation and metabolism

[Reactions]
  Trinitrotoluene => 4-Hydroxylamino-2,6-dinitrotoluene. Trinitrotoluene + 2 NADPH + 2 H+ <=> 4-Hydroxylamino-2,6-dinitrotoluene + 2 NADP+ + H2O (R08014, EC 1.-.-.-). Catalysed by N-ethylmaleimide reductase: RBRH_02650.
  Trinitrotoluene => 4-Hydroxylamino-2,6-dinitrotoluene. Trinitrotoluene + 2 NADH + 2 H+ <=> 4-Hydroxylamino-2,6-dinitrotoluene + 2 NAD+ + H2O (R08017, EC 1.-.-.-). Catalysed by N-ethylmaleimide reductase: RBRH_02650.
  Trinitrotoluene => 2-Hydroxylamino-4,6-dinitrotoluene. Trinitrotoluene + 2 NADH + 2 H+ <=> 2-Hydroxylamino-4,6-dinitrotoluene + 2 NAD+ + H2O (R08042, EC 1.-.-.-). Catalysed by N-ethylmaleimide reductase: RBRH_02650.

[Compounds on the reference map, across all species]
4-Cresol; (S)-Methylmalonate semialdehyde; 2,4-Dinitrotoluene; 2,4-Diaminotoluene; Trinitrotoluene; 4-Hydroxylamino-2,6-dinitrotoluene; 2-Hydroxylamino-4,6-dinitrotoluene; 4-Amino-2,6-dinitrotoluene; 2-Amino-4,6-dinitrotoluene; 2,4-Diamino-6-nitrotoluene; 2,6-Diamino-4-nitrotoluene; 2-Amino-4-nitrotoluene; 2,4-Diamino-6-hydroxylaminotoluene; 2,4,6-Triaminotoluene; 2,4,6-Trihydroxytoluene; 2,4-Dihydroxylamino-6-nitrotoluene; 4-Amino-2-hydroxylamino-6-nitrotoluene; 4,4',6,6'-Tetranitro-2,2'-azoxytoluene; 2,4',6,6'-Tetranitro-2',4-azoxytoluene; 2,2',6,6'-Tetranitro-4,4'-azoxytoluene; 2-Amino-5-hydroxyl-4-hydroxylamino-6-nitrotoluene; 4-Acetamido-2-amino-6-nitrotoluene; 4-Methyl-5-nitrocatechol; 2-Hydroxy-5-methylquinone; 2,4,5-Trihydroxytoluene; cis,cis-2,4-Dihydroxy-5-methyl-6-oxo-2,4-hexadienoate; 4-Amino-2-nitrotoluene

[Related pathways]
  Valine, leucine and isoleucine degradation; Toluene degradation
